Coenzyme A biosynthesis in Winogradskyella jejuensis

Class: Cofactor biosynthesis. Proteins placed by automatic annotation (unreviewed entries).

Sub-pathway: CoA from (R)-pantothenate
Step 1 of 5: pantothenate kinase (EC 2.7.1.33). Genes: coaX (SAMN05444148_0608, A0A1M5LFN5)
  (R)-pantothenate + ATP = (R)-4'-phosphopantothenate + ADP + H(+) [RHEA:16373]
Step 3 of 5: phosphopantothenoylcysteine decarboxylase (EC 4.1.1.36); phosphopantothenate--cysteine ligase (CTP) (EC 6.3.2.5). Genes: coaBC (SAMN05444148_2774, A0A1M5VP94)
  N-[(R)-4-phosphopantothenoyl]-L-cysteine + H(+) = (R)-4'-phosphopantetheine + CO2 [RHEA:16793]
  (R)-4'-phosphopantothenate + L-cysteine + CTP = N-[(R)-4-phosphopantothenoyl]-L-cysteine + CMP + diphosphate + H(+) [RHEA:19397]
Step 4 of 5: pantetheine-phosphate adenylyltransferase (EC 2.7.7.3). Genes: coaD (SAMN05444148_0323, A0A1M5KG27)
  (R)-4'-phosphopantetheine + ATP + H(+) = 3'-dephospho-CoA + diphosphate [RHEA:19801]
Step 5 of 5: dephospho-CoA kinase (EC 2.7.1.24). Genes: coaE (SAMN05444148_2766, A0A1M5VNR7)
  3'-dephospho-CoA + ATP = ADP + CoA + H(+) [RHEA:18245]
